alpha-Linolenic acid metabolism - Vibrio atlanticus
KEGG pathway vsp00592
Organism: Vibrio atlanticus (Prokaryotes > Bacteria > other Gammaproteobacteria > Vibrio)
Projected from a reference pathway through KEGG orthologs, so not all of it need apply to this organism.
Class: Metabolism > Lipid metabolism

[Reactions]
3-Oxo-OPC8-CoA => OPC6-CoA. OPC6-CoA + Acetyl-CoA <=> CoA + 3-Oxo-OPC8-CoA (R07891, EC 2.3.1.16). Catalysed by acetyl-CoA acyltransferase: VS_0040, VS_0864.
3-Oxo-OPC6-CoA => OPC4-CoA. OPC4-CoA + Acetyl-CoA <=> CoA + 3-Oxo-OPC6-CoA (R07895, EC 2.3.1.16). Catalysed by acetyl-CoA acyltransferase: VS_0040, VS_0864.
3-Oxo-OPC4-CoA => (+)-7-Isojasmonic acid CoA. (+)-7-Isojasmonic acid CoA + Acetyl-CoA <=> CoA + 3-Oxo-OPC4-CoA (R07899, EC 2.3.1.16). Catalysed by acetyl-CoA acyltransferase: VS_0040, VS_0864.
